Phenylacetate degradation in Cryobacterium gelidum

Class: Aromatic compound metabolism. Proteins placed by automatic annotation (unreviewed entries).

Member: phenylacetate--CoA ligase (EC 6.2.1.30). Genes: paaF (E3T50_16065, A0A4R9ANP5)
  2-phenylacetate + ATP + CoA = phenylacetyl-CoA + AMP + diphosphate [RHEA:20956]
